One subsystem of AGORA2 Coprococcus comes ERR1022427, a genome-scale metabolic model of Coprococcus comes ERR1022427, version 2.01: 6 reactions and 3 genes.

reaction | equation | compartment | EC | gene rule | PMID
L,L-diaminopimelate aminotransferase | LL-2,6-Diaminoheptanedioate + 2-Oxoglutarate <=> L-glutamate + H2O + H+ + 2,3,4,5-Tetrahydrodipicolinate | cytosol | 2.6.1.83 | ERR1022427.contigs.RAST.CDS.1073 | -
diaminopimelate epimerase | LL-2,6-Diaminoheptanedioate <=> meso-2,6-Diaminoheptanedioate | cytosol | 5.1.1.7 | ERR1022427.contigs.RAST.CDS.1074 | -
diaminopimelate decarboxylase | meso-2,6-Diaminoheptanedioate + H+ => CO2 + L-lysine | cytosol | 4.1.1.20 | ERR1022427.contigs.RAST.CDS.2333 | -
dihydrodipicolinate synthase | L-Aspartate 4-semialdehyde + Pyruvate => 2,3-Dihydrodipicolinate + 2 H2O + H+ | cytosol | 4.3.3.7 | - | -
dihydrodipicolinate reductase (NADPH) | 2,3-Dihydrodipicolinate + H+ + NADPH => NADP+ + 2,3,4,5-Tetrahydrodipicolinate | cytosol | 1.3.1.26 | - | -
L-2-Amino-6-oxopimelate conversion to 2,3,4,5-Tetrahydrodipicolinate (spontaneous) | L-2-Amino-6-oxopimelate => H2O + H+ + 2,3,4,5-Tetrahydrodipicolinate | cytosol | - | - | -

Subsystem: Lysine metabolism